DNA replication in Afipia clevelandensis ATCC 49720

Class: Genetic information processing. Proteins placed by automatic annotation (unreviewed entries).

Member: ribonucleoside-diphosphate reductase (EC 1.17.4.1). Genes: HMPREF9696_02631 (K8P3Q6), HMPREF9696_02630 (K8PAI6)
  a 2'-deoxyribonucleoside 5'-diphosphate + [thioredoxin]-disulfide + H2O = a ribonucleoside 5'-diphosphate + [thioredoxin]-dithiol [RHEA:23252]
